One subsystem of Gut microbiome atlas model msp_0114, a genome-scale metabolic model of Bacteroides coprophilus (metagenomic species pangenome msp_0114): 8 reactions.
The model file names no subsystems; reactions are grouped by the subsystem or pathway that their identifiers have in BiGG, VMH, KEGG or MetaCyc, so a group may be only a fragment of its pathway.

reaction | equation | compartment | EC | gene rule | PMID
(R)-2-Methyl-3-oxopropanoyl-CoA CoA-carbonylmutase | L-methylmalonyl-CoA <-> Succinyl-CoA | cytosol | 5.4.99.2 | - | -
L-Leucine:2-oxoglutarate aminotransferase | 2-Oxoglutarate + L-Leucine <-> L-Glutamate + 4MOP | cytosol | 2.6.1.42, 2.6.1.6, 2.6.1.67 | - | -
L-Valine:2-oxoglutarate aminotransferase | 2-Oxoglutarate + L-Valine <-> L-Glutamate + 3-Methyl-2-oxobutanoate | cytosol | 2.6.1.42, 2.6.1.6 | - | -
L-Isoleucine:2-oxoglutarate aminotransferase | 2-Oxoglutarate + L-Isoleucine <-> L-Glutamate + 3MOP | cytosol | 2.6.1.42 | - | -
Propanoyl-CoA:carbon-dioxide ligase (ADP-forming) | ATP + Propionyl-CoA + H2CO3 -> ADP + Phosphate + H+ + D-methylmalonyl-CoA | cytosol | 6.4.1.3 | - | -
(R)-2-Methyl-3-oxopropanoyl-CoA 2-epimerase | L-methylmalonyl-CoA <-> D-methylmalonyl-CoA | cytosol | 5.1.99.1 | - | -
3-Methylbutanoyl-CoA:(acceptor) 2,3-oxidoreductase | FADH2 + Dimethylacryloyl-CoA -> FAD + Isovaleryl-CoA | cytosol | 1.3.99.3, 1.3.99.10 | - | -
3-Methylcrotonoyl-CoA:carbon-dioxide ligase (ADP-forming) | ATP + H2CO3 + Dimethylacryloyl-CoA <-> ADP + Phosphate + H+ + 3-Methylglutaconyl-CoA | cytosol | 6.4.1.4 | - | -

Subsystem: Valine, leucine and isoleucine degradation